Photosynthesis > photophosphorylation > photosystem II > assembly > membrane fusion protein (VIPP)
Zea mays, MapMan bin assignment (PLAZA 5.0)

Identifier: 1.1.1.3.24
Parent bin: Photosynthesis > photophosphorylation > photosystem II > assembly

Genes assigned to this bin (2):
- LOC100192628 (uncharacterized LOC100192628)
- LOC100191375 (IM30 protein-like protein)
